A KEGG organism pathway
Organism: Candidatus Filomicrobium marinum Y (Prokaryotes > Bacteria > Alphaproteobacteria > Filomicrobium)
Genes are placed on KEGG's reference pathway by orthology. The organism may not use every step.

Reaction sequence 1 (genes listed for only part of it)
Step 1: D-Erythrose 4-phosphate <=> 4-Phospho-D-erythronate. Reaction R01825. No gene is listed for this step.
Step 2: 4-Phospho-D-erythronate <=> 2-Oxo-3-hydroxy-4-phosphobutanoate. Reaction R04210. No gene is listed for this step.
Step 3: 2-Oxo-3-hydroxy-4-phosphobutanoate <=> O-Phospho-4-hydroxy-L-threonine. O-Phospho-4-hydroxy-L-threonine + 2-Oxoglutarate <=> 2-Oxo-3-hydroxy-4-phosphobutanoate + L-Glutamate (R05085, EC 2.6.1.52). Catalysed by phosphoserine aminotransferase: serC (BN1229_v1_0252).
Step 4: O-Phospho-4-hydroxy-L-threonine => 2-Amino-3-oxo-4-phosphonooxybutyrate. O-Phospho-4-hydroxy-L-threonine + NAD+ <=> 2-Amino-3-oxo-4-phosphonooxybutyrate + NADH + H+ (R05681, EC 1.1.1.262). Catalysed by 4-hydroxythreonine-4-phosphate dehydrogenase: pdxA (BN1229_v1_3135).
Step 5: 2-Amino-3-oxo-4-phosphonooxybutyrate => 3-Amino-2-oxopropyl phosphate. 2-Amino-3-oxo-4-phosphonooxybutyrate <=> 3-Amino-2-oxopropyl phosphate + CO2 (R07406, EC 1.1.1.262). Catalysed by 4-hydroxythreonine-4-phosphate dehydrogenase: pdxA.
Step 6: 3-Amino-2-oxopropyl phosphate => Pyridoxine phosphate. 3-Amino-2-oxopropyl phosphate + 1-Deoxy-D-xylulose 5-phosphate <=> Pyridoxine phosphate + Orthophosphate + 2 H2O (R05838, EC 2.6.99.2). Catalysed by pyridoxine 5-phosphate synthase: pdxJ (BN1229_v1_2901).
Step 7: Pyridoxine phosphate => Pyridoxal phosphate. Pyridoxine phosphate + Oxygen <=> Hydrogen peroxide + Pyridoxal phosphate (R00278, EC 1.4.3.5). Catalysed by pyridoxamine 5'-phosphate oxidase: pdxH (BN1229_v1_2344).

Further reactions
* O-Phospho-4-hydroxy-L-threonine => 4-Hydroxy-L-threonine. O-Phospho-4-hydroxy-L-threonine + H2O <=> 4-Hydroxy-L-threonine + Orthophosphate (R05086, EC 4.2.3.1). Catalysed by threonine synthase: BN1229_v1_2465, thrC (BN1229_v1_3850).
* Pyridoxal => Pyridoxal phosphate. ATP + Pyridoxal <=> ADP + Pyridoxal phosphate (R00174, EC 2.7.1.35). Catalysed by pyridoxine kinase: BN1229_v1_1104.
* Pyridoxine <=> Pyridoxal. Pyridoxine + Oxygen <=> Pyridoxal + Hydrogen peroxide (R01711, EC 1.4.3.5). Catalysed by pyridoxamine 5'-phosphate oxidase: pdxH.
* Pyridoxine => Pyridoxine phosphate. ATP + Pyridoxine <=> ADP + Pyridoxine phosphate (R01909, EC 2.7.1.35). Catalysed by pyridoxine kinase: BN1229_v1_1104.
* Pyridoxamine phosphate => Pyridoxal phosphate. Pyridoxamine phosphate + H2O + Oxygen <=> Pyridoxal phosphate + Ammonia + Hydrogen peroxide (R00277, EC 1.4.3.5). Catalysed by pyridoxamine 5'-phosphate oxidase: pdxH.
* Pyridoxamine <=> Pyridoxal. Pyridoxamine + H2O + Oxygen <=> Pyridoxal + Ammonia + Hydrogen peroxide (R01710, EC 1.4.3.5). Catalysed by pyridoxamine 5'-phosphate oxidase: pdxH.
* Pyridoxamine => Pyridoxamine phosphate. ATP + Pyridoxamine <=> ADP + Pyridoxamine phosphate (R02493, EC 2.7.1.35). Catalysed by pyridoxine kinase: BN1229_v1_1104.

Compounds on the reference map, across all species
Pyridoxal phosphate; L-Glutamine; D-Ribose 5-phosphate; D-Glyceraldehyde 3-phosphate; Succinate semialdehyde; Pyridoxal; Glycolaldehyde; D-Erythrose 4-phosphate; Pyridoxine; Pyridoxamine; Pyridoxine phosphate; Pyridoxamine phosphate; 4-Pyridoxate; 4-Pyridoxolactone; 2-(Acetamidomethylene)succinate; 3-Hydroxy-2-methylpyridine-5-carboxylate; 4-Phospho-D-erythronate; 2-(Hydroxymethyl)-4-oxobutanoate; 3-Hydroxy-2-methylpyridine-4,5-dicarboxylate; 2-(Hydroxymethyl)-3-(acetamidomethylene)succinate; 3-Hydroxy-4-hydroxymethyl-2-methylpyridine-5-carboxylate; 2-Methyl-3-hydroxy-5-formylpyridine-4-carboxylate; Isopyridoxal; 5-Pyridoxolactone; 2-Oxo-3-hydroxy-4-phosphobutanoate; O-Phospho-4-hydroxy-L-threonine; 4-Hydroxy-L-threonine; 2-Amino-3-oxo-4-phosphonooxybutyrate; 3-Amino-2-oxopropyl phosphate

This pathway is Vitamin B6 metabolism - Candidatus Filomicrobium marinum Y.
KEGG pathway fiy00750
Class: Metabolism > Metabolism of cofactors and vitamins

Related pathways
* Glycolysis / Gluconeogenesis; Pentose phosphate pathway; Glyoxylate and dicarboxylate metabolism; Butanoate metabolism; Thiamine metabolism
